MapMan bin: Protein biosynthesis > organelle machinery > mitochondrial ribosome > large ribosomal subunit proteome > component mtRPL7/L12
Species: Allium sativum
Database: MapMan bin assignment (PLAZA 5.0)
Identifier: 17.7.1.1.8
Parent bin: Protein biosynthesis > organelle machinery > mitochondrial ribosome > large ribosomal subunit proteome

Genes assigned to this bin (4):
Asa0G02661, Asa2G01167, Asa1G02463, Asa8G02852
